Organism: Oceanisphaera psychrotolerans. Proteins placed by automatic annotation (unreviewed entries).

Sub-pathway: IMP from hypoxanthine
Step 1 of 1: hypoxanthine phosphoribosyltransferase (EC 2.4.2.8). Genes: BFR47_14235 (A0A1J4QFK9)
  GMP + diphosphate = guanine + 5-phospho-alpha-D-ribose 1-diphosphate [RHEA:25424]
  IMP + diphosphate = hypoxanthine + 5-phospho-alpha-D-ribose 1-diphosphate [RHEA:17973]

Pathway: IMP biosynthesis via salvage pathway (purine metabolism) in Oceanisphaera psychrotolerans.
